Glycine, serine and threonine metabolism - Fluviicola taffensis
KEGG pathway fte00260
Organism: Fluviicola taffensis (Prokaryotes > Bacteria > Bacteroidota > Fluviicola)
The steps and any description are KEGG's general ones. This genome's genes are matched to them by orthology.
Class: Metabolism > Amino acid metabolism

## Glycine cleavage system (module M00621, complete in this genome)
1. Glycine + Lipoylprotein <=> [Protein]-S8-aminomethyldihydrolipoyllysine + CO2 (R03425, EC 1.4.4.2). Catalysed by glycine cleavage system P protein (glycine dehydrogenase): Fluta_1621.
2. [Protein]-S8-aminomethyldihydrolipoyllysine + Tetrahydrofolate <=> Dihydrolipoylprotein + 5,10-Methylenetetrahydrofolate + Ammonia (R04125, EC 2.1.2.10). Catalysed by glycine cleavage system T protein (aminomethyltransferase): Fluta_3952.
3. Dihydrolipoylprotein => Lipoylprotein. Dihydrolipoylprotein + NAD+ <=> Lipoylprotein + NADH + H+ (R03815, EC 1.8.1.4). Catalysed by dihydrolipoyl dehydrogenase: Fluta_2255, Fluta_2749, Fluta_3279.
4. From the substrate of step 2: Glycine + Tetrahydrofolate => Ammonia + 5,10-Methylenetetrahydrofolate. Glycine + Tetrahydrofolate + NAD+ <=> 5,10-Methylenetetrahydrofolate + Ammonia + CO2 + NADH + H+ (R01221, EC 1.4.1.27). Catalysed by glycine cleavage system P protein (glycine dehydrogenase): Fluta_1621; dihydrolipoyl dehydrogenase: Fluta_2255, Fluta_2749, Fluta_3279; glycine cleavage system T protein (aminomethyltransferase): Fluta_3952; glycine cleavage system H protein: Fluta_1933.

## Cysteine biosynthesis, homocysteine + serine => cysteine (module M00338, complete in this genome)
1. L-Serine + L-Homocysteine => L-Cystathionine. L-Serine + L-Homocysteine <=> L-Cystathionine + H2O (R01290, EC 4.2.1.22). Catalysed by cystathionine beta-synthase: Fluta_4004.
2. L-Cystathionine <=> L-Cysteine. L-Cystathionine + H2O <=> L-Cysteine + Ammonia + 2-Oxobutanoate (R01001, EC 4.4.1.1). Catalysed by cystathionine gamma-lyase: Fluta_1214.

## Threonine biosynthesis, aspartate => homoserine => threonine (module M00018, partly present)
1. L-Aspartate => 4-Phospho-L-aspartate. ATP + L-Aspartate <=> ADP + 4-Phospho-L-aspartate (R00480, EC 2.7.2.4). Catalysed by aspartate kinase: Fluta_0929.
2. 4-Phospho-L-aspartate => L-Aspartate 4-semialdehyde. L-Aspartate 4-semialdehyde + Orthophosphate + NADP+ <=> 4-Phospho-L-aspartate + NADPH + H+ (R02291, EC 1.2.1.11). Catalysed by aspartate-semialdehyde dehydrogenase: Fluta_1913.
3. L-Aspartate 4-semialdehyde <=> L-Homoserine. L-Homoserine + NAD+ <=> L-Aspartate 4-semialdehyde + NADH + H+ (R01773, EC 1.1.1.3). Catalysed by homoserine dehydrogenase: Fluta_4025. Alternatively: L-Homoserine + NADP+ <=> L-Aspartate 4-semialdehyde + NADPH + H+ (R01775, EC 1.1.1.3). Catalysed by homoserine dehydrogenase: Fluta_4025.
4. L-Homoserine => O-Phospho-L-homoserine. Reaction R01771. No gene is listed for this step.
5. O-Phospho-L-homoserine => L-Threonine. Reaction R01466. No gene is listed for this step.

## Serine biosynthesis, glycerate-3P => serine (module M00020, partly present)
1. 3-Phospho-D-glycerate <=> 3-Phosphonooxypyruvate. 3-Phospho-D-glycerate + NAD+ <=> 3-Phosphonooxypyruvate + NADH + H+ (R01513, EC 1.1.1.95). Catalysed by D-3-phosphoglycerate dehydrogenase / 2-oxoglutarate reductase: Fluta_1420, Fluta_3595.
2. 3-Phosphonooxypyruvate <=> O-Phospho-L-serine. O-Phospho-L-serine + 2-Oxoglutarate <=> 3-Phosphonooxypyruvate + L-Glutamate (R04173, EC 2.6.1.52). Catalysed by phosphoserine aminotransferase: Fluta_3594.
3. O-Phospho-L-serine => L-Serine. Reaction R00582. No gene is listed for this step.

## Further reactions
  Glycine <=> L-Serine. 5,10-Methylenetetrahydrofolate + Glycine + H2O <=> Tetrahydrofolate + L-Serine (R00945, EC 2.1.2.1). Catalysed by glycine hydroxymethyltransferase: Fluta_2426.
  L-Serine => Pyruvate. L-Serine <=> Pyruvate + Ammonia (R00220, EC 4.3.1.17). Catalysed by L-serine dehydratase: Fluta_4027.
  L-Threonine <=> Glycine. L-Threonine <=> Glycine + Acetaldehyde (R00751, EC 4.1.2.48). Catalysed by threonine aldolase: Fluta_2831.
  Glycine <=> L-2-Amino-3-oxobutanoic acid. Acetyl-CoA + Glycine <=> CoA + L-2-Amino-3-oxobutanoic acid (R00371, EC 2.3.1.29). Catalysed by glycine C-acetyltransferase: Fluta_0154, Fluta_1126.
  Glycine <=> L-Allothreonine. L-Allothreonine <=> Glycine + Acetaldehyde (R06171, EC 4.1.2.48). Catalysed by threonine aldolase: Fluta_2831.
  L-Serine => L-Cysteine. L-Serine + Hydrogen sulfide <=> L-Cysteine + H2O (R00891, EC 4.2.1.22). Catalysed by cystathionine beta-synthase: Fluta_4004.
  L-Serine => Phosphatidylserine. CDP-diacylglycerol + L-Serine <=> CMP + Phosphatidylserine (R01800, EC 2.7.8.8). Catalysed by CDP-diacylglycerol---serine O-phosphatidyltransferase: Fluta_2461.
  2-Phospho-D-glycerate <=> 3-Phospho-D-glycerate (R01518, EC 5.4.2.12). Catalysed by 2,3-bisphosphoglycerate-independent phosphoglycerate mutase: Fluta_2009.

## Modules complete in this genome
  Cysteine biosynthesis, homocysteine + serine => cysteine (M00338)
  Glycine cleavage system (M00621)
